A KEGG organism pathway
Organism: Capsulimonas corticalis (Prokaryotes > Bacteria > Armatimonadota > Capsulimonas)
Derived from the reference map by orthology, which does not show that the pathway is active here.

## Reaction sequence 1
Step 1: Acetyl-CoA + Oxaloacetate <=> Citrate. Citrate + CoA <=> Acetyl-CoA + H2O + Oxaloacetate (R00351, EC 2.3.3.1, 2.3.3.5). Catalysed by citrate synthase: CCAX7_003740, CCAX7_18480, CCAX7_18490, citZ (CCAX7_43720).
Step 2: Citrate <=> Isocitrate. Citrate <=> cis-Aconitate + H2O (R01325, EC 4.2.1.3). Catalysed by aconitate hydratase: acn (CCAX7_51800). Then: Isocitrate <=> cis-Aconitate + H2O (R01900, EC 4.2.1.3). Catalysed by aconitate hydratase: acn. Alternatively: Citrate <=> Isocitrate (R01324, EC 4.2.1.3). Catalysed by aconitate hydratase: acn.
Step 3: Isocitrate => 2-Oxoglutarate. Isocitrate + NADP+ <=> Oxalosuccinate + NADPH + H+ (R01899, EC 1.1.1.42). Catalysed by isocitrate dehydrogenase: leuB_1 (CCAX7_20020). Then: Oxalosuccinate <=> 2-Oxoglutarate + CO2 (R00268, EC 1.1.1.42). Catalysed by isocitrate dehydrogenase: leuB_1. Alternatively: Isocitrate + NADP+ <=> 2-Oxoglutarate + CO2 + NADPH + H+ (R00267, EC 1.1.1.42). Catalysed by isocitrate dehydrogenase: leuB_1.
Step 4: 2-Oxoglutarate + Enzyme N6-(lipoyl)lysine => [Dihydrolipoyllysine-residue succinyltransferase] S-succinyldihydrolipoyllysine. 2-Oxoglutarate + Thiamin diphosphate <=> 3-Carboxy-1-hydroxypropyl-ThPP + CO2 (R00621, EC 1.2.4.2). Catalysed by 2-oxoglutarate dehydrogenase E1 component: CCAX7_38990. Then: 3-Carboxy-1-hydroxypropyl-ThPP + Enzyme N6-(lipoyl)lysine <=> [Dihydrolipoyllysine-residue succinyltransferase] S-succinyldihydrolipoyllysine + Thiamin diphosphate (R03316, EC 1.2.4.2). Catalysed by 2-oxoglutarate dehydrogenase E1 component: CCAX7_38990. Alternatively: 2-Oxoglutarate + Enzyme N6-(lipoyl)lysine <=> [Dihydrolipoyllysine-residue succinyltransferase] S-succinyldihydrolipoyllysine + CO2 (R01700, EC 1.2.4.2). Catalysed by 2-oxoglutarate dehydrogenase E1 component: CCAX7_38990.
Step 5: [Dihydrolipoyllysine-residue succinyltransferase] S-succinyldihydrolipoyllysine <=> Succinyl-CoA + Enzyme N6-(dihydrolipoyl)lysine. Succinyl-CoA + Enzyme N6-(dihydrolipoyl)lysine <=> CoA + [Dihydrolipoyllysine-residue succinyltransferase] S-succinyldihydrolipoyllysine (R02570, EC 2.3.1.61). Catalysed by 2-oxoglutarate dehydrogenase E2 component (dihydrolipoamide succinyltransferase): CCAX7_39000.
Step 6: Enzyme N6-(dihydrolipoyl)lysine <=> Enzyme N6-(lipoyl)lysine. Enzyme N6-(dihydrolipoyl)lysine + NAD+ <=> Enzyme N6-(lipoyl)lysine + NADH + H+ (R07618, EC 1.8.1.4). Catalysed by dihydrolipoyl dehydrogenase: CCAX7_38290.
Step 7: Succinyl-CoA <=> Succinate. ATP + Succinate + CoA <=> ADP + Orthophosphate + Succinyl-CoA (R00405, EC 6.2.1.5). Catalysed by succinyl-CoA synthetase alpha subunit: CCAX7_47570; succinyl-CoA synthetase beta subunit: sucC (CCAX7_47590).
Step 8: Succinate <=> Fumarate. Quinone + Succinate <=> Hydroquinone + Fumarate (R02164, EC 1.3.5.1). Catalysed by succinate dehydrogenase flavoprotein subunit: sdhA (CCAX7_47530); succinate dehydrogenase iron-sulfur subunit: sdhB (CCAX7_47520); succinate dehydrogenase cytochrome b subunit: CCAX7_47540.
Step 9: Fumarate <=> (S)-Malate. (S)-Malate <=> Fumarate + H2O (R01082, EC 4.2.1.2). Catalysed by fumarate hydratase, class II: fumC (CCAX7_44250).
Step 10: (S)-Malate <=> Oxaloacetate. (S)-Malate + NAD+ <=> Oxaloacetate + NADH + H+ (R00342, EC 1.1.1.37). Catalysed by malate dehydrogenase: mdh (CCAX7_003460).

## Reaction sequence 2
Step 1: Pyruvate + Thiamin diphosphate => 2-(alpha-Hydroxyethyl)thiamine diphosphate. Pyruvate + Thiamin diphosphate <=> 2-(alpha-Hydroxyethyl)thiamine diphosphate + CO2 (R00014, EC 1.2.4.1). Catalysed by pyruvate dehydrogenase E1 component subunit alpha: pdhA (CCAX7_31030); pyruvate dehydrogenase E1 component subunit beta: pdhB (CCAX7_31040).
Step 2: 2-(alpha-Hydroxyethyl)thiamine diphosphate + Enzyme N6-(lipoyl)lysine <=> [Dihydrolipoyllysine-residue acetyltransferase] S-acetyldihydrolipoyllysine + Thiamin diphosphate (R03270, EC 1.2.4.1). Catalysed by pyruvate dehydrogenase E1 component subunit alpha: pdhA; pyruvate dehydrogenase E1 component subunit beta: pdhB.
Step 3: [Dihydrolipoyllysine-residue acetyltransferase] S-acetyldihydrolipoyllysine <=> Acetyl-CoA + Enzyme N6-(dihydrolipoyl)lysine. Acetyl-CoA + Enzyme N6-(dihydrolipoyl)lysine <=> CoA + [Dihydrolipoyllysine-residue acetyltransferase] S-acetyldihydrolipoyllysine (R02569, EC 2.3.1.12). Catalysed by pyruvate dehydrogenase E2 component (dihydrolipoyllysine-residue acetyltransferase): CCAX7_31050.
- Alternative to steps 1-3: Pyruvate => Acetyl-CoA. Pyruvate + CoA + NAD+ <=> Acetyl-CoA + CO2 + NADH + H+ (R00209, EC 1.2.1.104). Catalysed by pyruvate dehydrogenase E1 component subunit alpha: pdhA; pyruvate dehydrogenase E1 component subunit beta: pdhB; dihydrolipoyl dehydrogenase: CCAX7_38290; pyruvate dehydrogenase E2 component (dihydrolipoyllysine-residue acetyltransferase): CCAX7_31050.
Step 4: Enzyme N6-(dihydrolipoyl)lysine <=> Enzyme N6-(lipoyl)lysine. Reaction R07618 (CCAX7_38290), as in step 6 of reaction sequence 1.

## Further reactions
- Oxaloacetate => Phosphoenolpyruvate. ATP + Oxaloacetate <=> ADP + Phosphoenolpyruvate + CO2 (R00341, EC 4.1.1.49). Catalysed by phosphoenolpyruvate carboxykinase (ATP): pckA2 (CCAX7_58990).
- Oxaloacetate => Phosphoenolpyruvate. GTP + Oxaloacetate <=> GDP + Phosphoenolpyruvate + CO2 (R00431, EC 4.1.1.32). Catalysed by phosphoenolpyruvate carboxykinase (GTP): pckG (CCAX7_44930).
- Oxaloacetate => Phosphoenolpyruvate. ITP + Oxaloacetate <=> IDP + Phosphoenolpyruvate + CO2 (R00726, EC 4.1.1.32). Catalysed by phosphoenolpyruvate carboxykinase (GTP): pckG.

## Compounds on the reference map, across all species
Pyruvate; Acetyl-CoA; 2-Oxoglutarate; Oxaloacetate; Succinate; Thiamin diphosphate; Phosphoenolpyruvate; Succinyl-CoA; Fumarate; (S)-Malate; Citrate; Isocitrate; cis-Aconitate; 2-(alpha-Hydroxyethyl)thiamine diphosphate; Oxalosuccinate; 3-Carboxy-1-hydroxypropyl-ThPP; Enzyme N6-(lipoyl)lysine; Enzyme N6-(dihydrolipoyl)lysine; [Dihydrolipoyllysine-residue succinyltransferase] S-succinyldihydrolipoyllysine; [Dihydrolipoyllysine-residue acetyltransferase] S-acetyldihydrolipoyllysine

This pathway is Citrate cycle (TCA cycle) - Capsulimonas corticalis.
KEGG pathway ccot00020
Class: Metabolism > Carbohydrate metabolism

The citrate cycle (TCA cycle, Krebs cycle) is an important aerobic pathway for the final steps of the oxidation of carbohydrates and fatty acids. The cycle starts with acetyl-CoA, the activated form of acetate, derived from glycolysis and pyruvate oxidation for carbohydrates and from beta oxidation of fatty acids. The two-carbon acetyl group in acetyl-CoA is transferred to the four-carbon compound of oxaloacetate to form the six-carbon compound of citrate. In a series of reactions two carbons in citrate are oxidized to CO2 and the reaction pathway supplies NADH for use in the oxidative phosphorylation and other metabolic processes. The pathway also supplies important precursor metabolites including 2-oxoglutarate. At the end of the cycle the remaining four-carbon part is transformed back to oxaloacetate. According to the genome sequence data, many organisms seem to lack genes for the full cycle, but contain genes for specific segments.

## Modules complete in this genome
- Citrate cycle, first carbon oxidation, oxaloacetate => 2-oxoglutarate (M00010)
- Citrate cycle, second carbon oxidation, 2-oxoglutarate => oxaloacetate (M00011)
- Citrate cycle (TCA cycle, Krebs cycle) (M00009)
- Pyruvate oxidation, pyruvate => acetyl-CoA (M00307)

## Related pathways
- Glycolysis / Gluconeogenesis; Ascorbate and aldarate metabolism; Fatty acid biosynthesis; Oxidative phosphorylation; Arginine biosynthesis; Alanine, aspartate and glutamate metabolism; Valine, leucine and isoleucine degradation; Tyrosine metabolism; D-Amino acid metabolism; Glyoxylate and dicarboxylate metabolism
